A KEGG organism pathway
Organism: Selenomonas dianae (Prokaryotes > Bacteria > other Bacillota > Selenomonas)
Genes are placed on KEGG's reference pathway by orthology. The organism may not use every step.

Reactions
- 4-Aminobutanoate <=> Succinate semialdehyde. 4-Aminobutanoate + 2-Oxoglutarate <=> Succinate semialdehyde + L-Glutamate (R01648, EC 2.6.1.19). Catalysed by 4-aminobutyrate aminotransferase / (S)-3-amino-2-methylpropionate transaminase / 5-aminovalerate transaminase: QU667_07970.
- Succinate <=> Fumarate. Quinone + Succinate <=> Hydroquinone + Fumarate (R02164, EC 1.3.5.1). Catalysed by succinate dehydrogenase flavoprotein subunit: sdhA (QU667_07635); succinate dehydrogenase iron-sulfur subunit: sdhB (QU667_07630); succinate dehydrogenase cytochrome b subunit: QU667_07640.
- (R)-Malate <=> Pyruvate. (R)-Malate + NAD+ <=> Pyruvate + CO2 + NADH + H+ (R00215, EC 1.1.1.83). Catalysed by tartrate dehydrogenase/decarboxylase / D-malate dehydrogenase: QU667_05360.
- Pyruvate => Acetyl-CoA. Acetyl-CoA + Formate <=> CoA + Pyruvate (R00212, EC 2.3.1.54). Catalysed by formate C-acetyltransferase: pflB (QU667_09790).
- Pyruvate => (S)-2-Acetolactate. (S)-2-Acetolactate + CO2 <=> 2 Pyruvate (R00226, EC 2.2.1.6). Catalysed by acetolactate synthase I/II/III large subunit: ilvB (QU667_02205), ilvB (QU667_08385), QU667_10075; acetolactate synthase I/III small subunit: ilvN (QU667_08380), ilvN (QU667_09410).
- Pyruvate => Acetyl-CoA. 2 Reduced ferredoxin + Acetyl-CoA + CO2 + 2 H+ <=> 2 Oxidized ferredoxin + Pyruvate + CoA (R01196, EC 1.2.7.1, 1.2.7.11). Catalysed by 2-oxoglutarate/2-oxoacid ferredoxin oxidoreductase subunit alpha: QU667_00755; 2-oxoglutarate/2-oxoacid ferredoxin oxidoreductase subunit beta: QU667_00750; pyruvate-ferredoxin/flavodoxin oxidoreductase: nifJ (QU667_05065).
- Glutaconyl-1-CoA => Crotonoyl-CoA. Glutaconyl-1-CoA <=> Crotonoyl-CoA + CO2 (R03028, EC 1.3.8.6, 7.2.4.5). Catalysed by carboxybiotin decarboxylase: QU667_10430; glutaconyl-CoA/methylmalonyl-CoA decarboxylase subunit gamma: QU667_09515; glutaconyl-CoA/methylmalonyl-CoA decarboxylase subunit delta: QU667_10435.
- Succinyl-CoA <=> Succinate. Succinyl-CoA + Acetate <=> Acetyl-CoA + Succinate (R10343, EC 2.8.3.18). Catalysed by succinyl-CoA:acetate CoA-transferase: QU667_09550.

The pathway described above: Butanoate metabolism - Selenomonas dianae
KEGG pathway sdia00650
Class: Metabolism > Carbohydrate metabolism
